EMBL GEMs Clostridium populeti 743A: Exchange and demand reactions
Organism: Clostridium populeti 743A
144 reactions.

Boundary reactions, extracellular space, both ways: D-Glucose; H2O; H+; 2 Hydroxymethyl phenol; 2-Phosphoglycolate; L-Leucine; 3'-AMP; 3-Methylbutanoic acid; 3-Oxoadipate; 4-Hydroxybenzoate; L-Alanine; Chloride; L-alanine-D-glutamate-meso-2,6-diaminoheptanedioate-D-alanine; 5-Methylthio-D-ribose; L-Arabinose; Alpha-L-Arabinan (3 subunits); Acetaldehyde; Acetate; Choline; N-Acetyl-D-mannosamine; Phosphate; Riboflavin; Ammonium; Adenine; L-Malate; D-Alanyl-D-alanine; L-Cysteine; D-Alanine; Glycine; L-Threonine; L-Arginine; Maltotriose; N-Acetyl-D-glucosamine(anhydrous)N-Acetylmuramic acid; D Arabinose; Fe3+; Arbutin; L-Lysine; Potassium; L-Proline; Cellobiose; Methanol; Alpha Methyl D glucoside; Beta Methylglucoside; Butyrate (n-C4:0); Benzoate; Calcium; 1,5-Diaminopentane; Citrate; Magnesium; Mn2+; Co2+; Zinc; Succinate; Formate; CO2; Carbon monoxide; Cu2+; O2; L-Glutamate; Dihydroxyacetone; D-Serine; D-Galacturonate; Ethanolamine; Ethanol; H2; D-Fructose 6-phosphate; Fe2+; D-Fructose; L-Fucose; Reduced glutathione; D-Glucuronate; Beta-1,3/1,4-glucan (Barley, n=6, Glc beta1->3,4 Glc); Beta-1,3/1,4-glucan (Barley, n=4, Glc beta1->3,4 Glc); Glycine betaine; Glycolate; Glycerol; Oxidized glutathione; Hydrogen peroxide; Guanine; Hydrogen sulfide; Protoheme; 4-Hydroxyphenylacetate; Hydroquinone; Hypoxanthine; Hexanoate (n-C6:0); Isobutyrate; Indole 3 acetaldehyde; L-Isoleucine; Alpha L Arabinan; Lactose; L-Lactate; Laminaribiose; Laminarin (n=30 repeat units, beta -1,3 glc); D-Mannose; Mannotetraose; Two linked disacharide pentapeptide murein units (uncrosslinked, middle of chain); Two disacharide linked murein units, pentapeptide crosslinked tetrapeptide (A2pm->D-ala) (middle of chain); Two disacharide linked murein units, pentapeptide corsslinked tripeptide (A2pm->A2pm) (middle of chain); Three linked disacharide pentapeptide murein units (uncrosslinked, middle of chain); Three disacharide linked murein units (pentapeptide crosslinked tetrapeptide (A2pm->D-ala) tetrapeptide corsslinked tetrapeptide (A2pm->D-ala)) (middle of chain); Two disacharide linked murein units, tetrapeptide corsslinked tetrapeptide (A2pm->D-ala) (middle of chain); Three disacharide linked murein units (tetrapeptide crosslinked tetrapeptide (A2pm->D-ala) & tetrapeptide corsslinked tetrapeptide (A2pm->D-ala)) (middle of chain); Two linked disacharide pentapeptide and tetrapeptide murein units (uncrosslinked, middle of chain); Two linked disacharide tetrapeptide murein units (uncrosslinked, middle of chain); Two linked disacharide tetrapeptide and tripeptide murein units (uncrosslinked, middle of chain); Two linked disacharide pentapeptide and tripeptide murein units (uncrosslinked, middle of chain); Melibiose; Molybdate; Undecaprenyl-diphospho-N-acetylmuramoyl-(N-acetylglucosamine)-L-ala-D-glu-meso-2,6-diaminopimeloyl-D-ala-D-ala; Undecaprenyl diphosphate; Nitrite; Nitrate; Nitric oxide; Undecaprenyl diphosphate galactose-rhamnose-mannose-abequose-acetyl; Phenylacetic acid; Phthiocerol dimycocerosate A (Mtb); Propionate (n-C3:0); Putrescine; Pyruvate; Sulfate; L-Valine; Raffinose; Spermidine; Urea; D-Ribose; Salicin; D-Sorbitol; Sulfur; Sucrose; Toluene; Trehalose; Undecaprenyl phosphate; Uracil; Xylan (12 backbone units, 3 glcur side chain); Xylan (4 backbone units, 1 glcur side chain); Xylan (8 backbone units, 2 glcur side chain); Xylotriose; D-Xylose; Xylobiose; L-Xylulose.
Boundary reactions, cytosol, leaves the system: 4-Hydroxy-benzyl alcohol; 5'-deoxyribose; Molybdate; (2R,4S)-2-methyl-2,3,3,4-tetrahydroxytetrahydrofuran.